# Valine, leucine and isoleucine degradation - Cellulosimicrobium protaetiae
KEGG pathway cprt00280
Organism: Cellulosimicrobium protaetiae (Prokaryotes > Bacteria > Actinomycetota > Cellulosimicrobium)
Projected from a reference pathway through KEGG orthologs, so not all of it need apply to this organism.
Class: Metabolism > Amino acid metabolism

Leucine degradation, leucine => acetoacetate + acetyl-CoA (module M00036, partly present):
1) L-Leucine <=> 4-Methyl-2-oxopentanoate. L-Leucine + 2-Oxoglutarate <=> 4-Methyl-2-oxopentanoate + L-Glutamate (R01090, EC 2.6.1.42). Catalysed by branched-chain amino acid aminotransferase: FIC82_008845, FIC82_012555.
2) 4-Methyl-2-oxopentanoate + Enzyme N6-(lipoyl)lysine => [Dihydrolipoyllysine-residue (2-methylpropanoyl)transferase] S-(3-methylbutanoyl)dihydrolipoyllysine. 4-Methyl-2-oxopentanoate + Thiamin diphosphate <=> 3-Methyl-1-hydroxybutyl-ThPP + CO2 (R07601, EC 1.2.4.4). Catalysed by 2-oxoisovalerate dehydrogenase E1 component subunit alpha: pdhA (FIC82_000250), FIC82_000695; 2-oxoisovalerate dehydrogenase E1 component subunit beta: FIC82_000245, FIC82_000690. Then: 3-Methyl-1-hydroxybutyl-ThPP + Enzyme N6-(lipoyl)lysine <=> [Dihydrolipoyllysine-residue (2-methylpropanoyl)transferase] S-(3-methylbutanoyl)dihydrolipoyllysine + Thiamin diphosphate (R07602, EC 1.2.4.4). Catalysed by 2-oxoisovalerate dehydrogenase E1 component subunit alpha: pdhA, FIC82_000695; 2-oxoisovalerate dehydrogenase E1 component subunit beta: FIC82_000245, FIC82_000690.
3) [Dihydrolipoyllysine-residue (2-methylpropanoyl)transferase] S-(3-methylbutanoyl)dihydrolipoyllysine => 3-Methylbutanoyl-CoA + Enzyme N6-(dihydrolipoyl)lysine. 3-Methylbutanoyl-CoA + Enzyme N6-(dihydrolipoyl)lysine <=> CoA + [Dihydrolipoyllysine-residue (2-methylpropanoyl)transferase] S-(3-methylbutanoyl)dihydrolipoyllysine (R04097, EC 2.3.1.168). Catalysed by 2-oxoisovalerate dehydrogenase E2 component (dihydrolipoyl transacylase): FIC82_000240, FIC82_000685.
4) Enzyme N6-(dihydrolipoyl)lysine => Enzyme N6-(lipoyl)lysine. Enzyme N6-(dihydrolipoyl)lysine + NAD+ <=> Enzyme N6-(lipoyl)lysine + NADH + H+ (R07618, EC 1.8.1.4). Catalysed by dihydrolipoyl dehydrogenase: lpdA (FIC82_009090), lpdA (FIC82_010300).
5) From the product of step 3: 3-Methylbutanoyl-CoA => 3-Methylcrotonyl-CoA. Reaction R04095. No gene is listed for this step.
6) 3-Methylcrotonyl-CoA => 3-Methylglutaconyl-CoA. ATP + 3-Methylcrotonyl-CoA + HCO3- <=> ADP + Orthophosphate + 3-Methylglutaconyl-CoA (R04138, EC 6.4.1.4). Catalysed by 3-methylcrotonyl-CoA carboxylase alpha subunit: FIC82_000675; 3-methylcrotonyl-CoA carboxylase beta subunit: FIC82_000680.
7) 3-Methylglutaconyl-CoA <=> (S)-3-Hydroxy-3-methylglutaryl-CoA. Reaction R02085. No gene is listed for this step.
8) (S)-3-Hydroxy-3-methylglutaryl-CoA => Acetoacetate. Reaction R01360. No gene is listed for this step.

Further reactions:
- Propanoyl-CoA => (S)-Methylmalonyl-CoA. ATP + Propanoyl-CoA + HCO3- <=> ADP + Orthophosphate + (S)-Methylmalonyl-CoA (R01859, EC 6.4.1.3). Catalysed by acetyl-CoA/propionyl-CoA/long-chain acyl-CoA carboxylase, biotin carboxylase, biotin carboxyl carrier protein: FIC82_014865; propionyl-CoA/long-chain acyl-CoA carboxylase carboxyl transferase subunit: FIC82_014830.
- 3-Methyl-2-oxobutanoic acid + Thiamin diphosphate => 2-Methyl-1-hydroxypropyl-ThPP. 3-Methyl-2-oxobutanoic acid + Thiamin diphosphate <=> 2-Methyl-1-hydroxypropyl-ThPP + CO2 (R07599, EC 1.2.4.4). Catalysed by 2-oxoisovalerate dehydrogenase E1 component subunit alpha: pdhA, FIC82_000695; 2-oxoisovalerate dehydrogenase E1 component subunit beta: FIC82_000245, FIC82_000690.
- 2-Methyl-1-hydroxypropyl-ThPP + Enzyme N6-(lipoyl)lysine <=> [Dihydrolipoyllysine-residue (2-methylpropanoyl)transferase] S-(2-methylpropanoyl)dihydrolipoyllysine + Thiamin diphosphate (R07600, EC 1.2.4.4). Catalysed by 2-oxoisovalerate dehydrogenase E1 component subunit alpha: pdhA, FIC82_000695; 2-oxoisovalerate dehydrogenase E1 component subunit beta: FIC82_000245, FIC82_000690.
- (S)-3-Methyl-2-oxopentanoic acid + Thiamin diphosphate => 2-Methyl-1-hydroxybutyl-ThPP. (S)-3-Methyl-2-oxopentanoic acid + Thiamin diphosphate <=> 2-Methyl-1-hydroxybutyl-ThPP + CO2 (R07603, EC 1.2.4.4). Catalysed by 2-oxoisovalerate dehydrogenase E1 component subunit alpha: pdhA, FIC82_000695; 2-oxoisovalerate dehydrogenase E1 component subunit beta: FIC82_000245, FIC82_000690.
- Enzyme N6-(lipoyl)lysine + 2-Methyl-1-hydroxybutyl-ThPP => [Dihydrolipoyllysine-residue (2-methylpropanoyl)transferase] S-(2-methylbutanoyl)dihydrolipoyllysine + Thiamin diphosphate. 2-Methyl-1-hydroxybutyl-ThPP + Enzyme N6-(lipoyl)lysine <=> [Dihydrolipoyllysine-residue (2-methylpropanoyl)transferase] S-(2-methylbutanoyl)dihydrolipoyllysine + Thiamin diphosphate (R07604, EC 1.2.4.4). Catalysed by 2-oxoisovalerate dehydrogenase E1 component subunit alpha: pdhA, FIC82_000695; 2-oxoisovalerate dehydrogenase E1 component subunit beta: FIC82_000245, FIC82_000690.
- [Dihydrolipoyllysine-residue (2-methylpropanoyl)transferase] S-(2-methylbutanoyl)dihydrolipoyllysine => (S)-2-Methylbutanoyl-CoA + Enzyme N6-(dihydrolipoyl)lysine. (S)-2-Methylbutanoyl-CoA + Enzyme N6-(dihydrolipoyl)lysine <=> CoA + [Dihydrolipoyllysine-residue (2-methylpropanoyl)transferase] S-(2-methylbutanoyl)dihydrolipoyllysine (R03174, EC 2.3.1.168). Catalysed by 2-oxoisovalerate dehydrogenase E2 component (dihydrolipoyl transacylase): FIC82_000240, FIC82_000685.
- (S)-2-Methylbutanoyl-CoA => 2-Methylbut-2-enoyl-CoA. (S)-2-Methylbutanoyl-CoA + Acceptor <=> 2-Methylbut-2-enoyl-CoA + Reduced acceptor (R03172, EC 1.3.8.5). Catalysed by short-chain 2-methylacyl-CoA dehydrogenase: FIC82_000670.
- 2-Methylacetoacetyl-CoA => Propanoyl-CoA + Acetyl-CoA. Propanoyl-CoA + Acetyl-CoA <=> CoA + 2-Methylacetoacetyl-CoA (R00927, EC 2.3.1.16). Catalysed by acetyl-CoA acyltransferase: FIC82_012700.
- Acetyl-CoA <=> Acetoacetyl-CoA. 2 Acetyl-CoA <=> CoA + Acetoacetyl-CoA (R00238, EC 2.3.1.16, 2.3.1.9). Catalysed by acetyl-CoA C-acetyltransferase: FIC82_014450, FIC82_015430, FIC82_018875, FIC82_004985; acetyl-CoA acyltransferase: FIC82_012700.
- [Dihydrolipoyllysine-residue (2-methylpropanoyl)transferase] S-(2-methylpropanoyl)dihydrolipoyllysine => 2-Methylpropanoyl-CoA + Enzyme N6-(dihydrolipoyl)lysine. 2-Methylpropanoyl-CoA + Enzyme N6-(dihydrolipoyl)lysine <=> CoA + [Dihydrolipoyllysine-residue (2-methylpropanoyl)transferase] S-(2-methylpropanoyl)dihydrolipoyllysine (R02662, EC 2.3.1.168). Catalysed by 2-oxoisovalerate dehydrogenase E2 component (dihydrolipoyl transacylase): FIC82_000240, FIC82_000685.
- 2-Methylpropanoyl-CoA => 2-Methylprop-2-enoyl-CoA. 2-Methylpropanoyl-CoA + Acceptor <=> 2-Methylprop-2-enoyl-CoA + Reduced acceptor (R02661, EC 1.3.8.5). Catalysed by short-chain 2-methylacyl-CoA dehydrogenase: FIC82_000670.
- (S)-Methylmalonate semialdehyde => Methylmalonate. (S)-Methylmalonate semialdehyde + NAD+ + H2O <=> Methylmalonate + NADH + H+ (R03869, EC 1.2.1.3). Catalysed by aldehyde dehydrogenase (NAD+): FIC82_014995.
- Acetoacetate <=> Acetoacetyl-CoA. Succinyl-CoA + Acetoacetate <=> Succinate + Acetoacetyl-CoA (R00410, EC 2.8.3.5). Catalysed by 3-oxoacid CoA-transferase subunit A: FIC82_015415; 3-oxoacid CoA-transferase subunit B: FIC82_015420.
- L-Valine <=> 3-Methyl-2-oxobutanoic acid. L-Valine + 2-Oxoglutarate <=> 3-Methyl-2-oxobutanoic acid + L-Glutamate (R01214, EC 2.6.1.42). Catalysed by branched-chain amino acid aminotransferase: FIC82_008845, FIC82_012555.
- 2-Methyl-3-oxopropanoate => Propanoyl-CoA. 2-Methyl-3-oxopropanoate + CoA + NAD+ <=> Propanoyl-CoA + CO2 + NADH + H+ (R00922, EC 1.2.1.27). Catalysed by malonate-semialdehyde dehydrogenase (acetylating) / methylmalonate-semialdehyde dehydrogenase: FIC82_014950.
- L-Isoleucine <=> (S)-3-Methyl-2-oxopentanoic acid. L-Isoleucine + 2-Oxoglutarate <=> (S)-3-Methyl-2-oxopentanoic acid + L-Glutamate (R02199, EC 2.6.1.42). Catalysed by branched-chain amino acid aminotransferase: FIC82_008845, FIC82_012555.

Compounds on the reference map, across all species:
Acetyl-CoA; Thiamin diphosphate; Succinyl-CoA; Propanoyl-CoA; L-Leucine; 3-Methyl-2-oxobutanoic acid; Acetoacetate; L-Valine; 4-Methyl-2-oxopentanoate; Acetoacetyl-CoA; 2-Methyl-3-oxopropanoate; (S)-3-Hydroxy-3-methylglutaryl-CoA; L-Isoleucine; 2-Methylpropanoyl-CoA; (S)-3-Methyl-2-oxopentanoic acid; (S)-Methylmalonyl-CoA; (R)-3-Amino-2-methylpropanoate; (R)-Methylmalonyl-CoA; Methylmalonate; 3-Methylbutanoyl-CoA; 3-Methylcrotonyl-CoA; 3-Methylglutaconyl-CoA; L-3-Aminoisobutanoate; 2-Methylacetoacetyl-CoA; 2-Methylbut-2-enoyl-CoA; 2-Methylprop-2-enoyl-CoA; (2S,3S)-3-Hydroxy-2-methylbutanoyl-CoA; Branched chain fatty acid; 3-Hydroxyisovaleryl-CoA; (S)-3-Hydroxyisobutyryl-CoA; (S)-3-Hydroxyisobutyrate; (S)-Methylmalonate semialdehyde; Enzyme N6-(lipoyl)lysine; Enzyme N6-(dihydrolipoyl)lysine; 3-Methyl-1-hydroxybutyl-ThPP; [Dihydrolipoyllysine-residue (2-methylpropanoyl)transferase] S-(3-methylbutanoyl)dihydrolipoyllysine; 2-Methyl-1-hydroxypropyl-ThPP; [Dihydrolipoyllysine-residue (2-methylpropanoyl)transferase] S-(2-methylpropanoyl)dihydrolipoyllysine; 2-Methyl-1-hydroxybutyl-ThPP; [Dihydrolipoyllysine-residue (2-methylpropanoyl)transferase] S-(2-methylbutanoyl)dihydrolipoyllysine; (S)-2-Methylbutanoyl-CoA; 3-Hydroxyisovalerate

Related pathways:
- Citrate cycle (TCA cycle); Pyrimidine metabolism; Valine, leucine and isoleucine biosynthesis; Propanoate metabolism; Terpenoid backbone biosynthesis
